One subsystem of EMBL GEMs Bacillus weihaiensis Alg07, a genome-scale metabolic model of Bacillus weihaiensis Alg07: 6 reactions and 9 genes.
The model file names no subsystems; reactions are grouped by the subsystem or pathway that their identifiers have in BiGG, VMH, KEGG or MetaCyc, so a group may be only a fragment of its pathway.

1. Histidinol-phosphatase, EC 3.1.3.15
   H2O + L-Histidinol phosphate -> L-Histidinol + Phosphate  (cytosol)
   Genes: WP_072578305.1 or WP_072578863.1 or WP_072580367.1 or WP_072581698.1

2. Histidinol dehydrogenase, EC 1.1.1.23
   H2O + L-Histidinol + 2 Nicotinamide adenine dinucleotide -> 3 H+ + L-Histidine + 2 Nicotinamide adenine dinucleotide - reduced  (cytosol)
   Genes: WP_072578436.1

3. 1-(5-phosphoribosyl)-5-[(5-phosphoribosylamino)methylideneamino)imidazole-4-carboxamide isomerase, EC 5.3.1.16
   1-(5-Phosphoribosyl)-5-[(5-phosphoribosylamino)methylideneamino]imidazole-4-carboxamide <-> 5-[(5-phospho-1-deoxyribulos-1-ylamino)methylideneamino]-1-(5-phosphoribosyl)imidazole-4-carboxamide  (cytosol)
   Genes: WP_072578439.1

4. Phosphoribosylpyrophosphate synthetase, EC 2.7.6.1
   ATP + Alpha-D-Ribose 5-phosphate <-> AMP + H+ + 5-Phospho-alpha-D-ribose 1-diphosphate  (cytosol)
   Genes: WP_072581520.1

5. ATP phosphoribosyltransferase, EC 2.4.2.17
   ATP + 5-Phospho-alpha-D-ribose 1-diphosphate -> Diphosphate + 1-(5-Phosphoribosyl)-ATP  (cytosol)
   Genes: WP_072578435.1

6. Phosphoribosyl-ATP pyrophosphatase, EC 3.6.1.31
   H2O + 1-(5-Phosphoribosyl)-ATP -> H+ + Diphosphate + 1-(5-Phosphoribosyl)-AMP  (cytosol)
   Genes: WP_072578441.1

Subsystem: Histidine metabolism